1,4-dihydroxy-2-naphthoate biosynthesis in Spongiactinospora rosea

Class: Quinol/quinone metabolism. Proteins placed by automatic annotation (unreviewed entries).

Sub-pathway: 1,4-dihydroxy-2-naphthoate from chorismate
Step 2 of 7: 2-succinyl-5-enolpyruvyl-6-hydroxy-3-cyclohexene-1-carboxylic-acid synthase (EC 2.2.1.9). Genes: menD (DP939_15610, A0A366M1N7)
  isochorismate + 2-oxoglutarate + H(+) = 5-enolpyruvoyl-6-hydroxy-2-succinyl-cyclohex-3-ene-1-carboxylate + CO2 [RHEA:25593]
Step 6 of 7: 1,4-dihydroxy-2-naphthoyl-CoA synthase (EC 4.1.3.36). Genes: menB (DP939_15605, A0A366LZT8)
  2-succinylbenzoyl-CoA + H(+) = 1,4-dihydroxy-2-naphthoyl-CoA + H2O [RHEA:26562]

Not placed at a step:
Other members. Genes: menC (DP939_37350, A0A366LN49)
